CRISPR-Cas system in Candidatus Contubernalis alkalaceticus Z-7904

Genome GCF_022558445.1 (Other_Bacillota); 14 of 46 orthologous groups present.

- Cas3, CRISPR-Cas type I system-associated endonuclease/helicase Cas3 (COG1203): HUE98_RS14345 (WP_241421300.1, 799 aa)
- Cmr4, CRISPR-Cas system type III CMR-effector complex subunit Cmr4, RAMP superfamily Cas7 group (COG1336): HUE98_RS14310 (WP_241421294.1, 299 aa)
- Cas2, CRISPR/Cas system-associated endoribonuclease Cas2 (COG1343): HUE98_RS14330 (WP_241421298.1, 87 aa)
- Cas10, CRISPR/Cas system-associated protein Cas10, large subunit of type III CRISPR-Cas systems, contains HD superfamily nuclease domain (COG1353): HUE98_RS14320 (WP_241421296.1, 578 aa)
- Cmr1, CRISPR-Cas system type III CMR-effector complex subunit Cmr1, RAMP superfamily Cas7 group (COG1367): HUE98_RS14325 (WP_241421297.1, 315 aa)
- Cas1, CRISPR-Cas system-associated integrase Cas1 (COG1518): HUE98_RS14335 (WP_241421299.1, 330 aa)
- Cas6, CRISPR/Cas system endoribonuclease Cas6, RAMP superfamily (COG1583): HUE98_RS14365 (WP_241421304.1, 244 aa)
- Cmr6, CRISPR/Cas system CMR subunit Cmr6, Cas7 group, RAMP superfamily (COG1604): HUE98_RS14290 (WP_241421292.1, 401 aa)
- Cas5, CRISPR/Cas system-associated protein Cas5, RAMP superfamily (COG1688): HUE98_RS14350 (WP_241421301.1, 236 aa)
- Cmr3, CRISPR-Cas system type III CMR-effector complex subunit Cmr3, RAMP superfamily Cas5 group (COG1769): HUE98_RS14315 (WP_241421295.1, 382 aa)
- Csa3, CRISPR-associated protein Csa3, CARF domain (COG3415): HUE98_RS00735 (WP_241421998.1, 153 aa)
- Cas7, CRISPR-Cas system type I effector complex subunit Cas7,  RAMP superfamily (COG3649): HUE98_RS14355 (WP_241421302.1, 321 aa)
- Csm6, CRISPR-Cas system-associated protein Csm6, contains CARF domain (COG4006): HUE98_RS14370 (WP_241421305.1, 377 aa)
- Cas8b1, CRISPR-Cas system type I-B effector complex large subunit Cas8b1 (COG5938): HUE98_RS14360 (WP_241421303.1, 697 aa)
Not found in this genome: Csm5 (COG1332), Csm3 (COG1337), Csm2 (COG1421), Cas4 (COG1468), Csx1 (COG1517), Csm4 (COG1567), Cas7 (COG1857), Cas3 (COG2254), Cmr5 (COG3337), Cas9 (COG3513), Cas4 (COG4343), Cas6a (COG5551), Cas10d (COG5930), Cas12a (COG5931), Cas3f (COG5932), Cas5f (COG5933), Cas6e (COG5934), Cas6f (COG5935), Cas7f (COG5936), Cas8a4 (COG5937), Cas8b2 (COG5939), Cas8b3 (COG5940), Cas8c (COG5941), Cas8e (COG5942), Cas8f (COG5943), Cas8g1 (COG5944), Csb1gr7 (COG5945), Csb5gr5 (COG5946), Csc1gr5 (COG5947), Csc2gr7 (COG5948), Cse2gr11 (COG5949), Csx10gr5 (COG5950)
